Vitamins and Cofactor Biosynthesis in Nocardia tenerifensis NBRC 101015
Subsystem of EMBL GEMs Nocardia tenerifensis NBRC 101015, a genome-scale metabolic model of Nocardia tenerifensis NBRC 101015. It holds 7 reactions and 5 genes.
The model file names no subsystems; reactions are grouped by the subsystem or pathway that their identifiers have in BiGG, VMH, KEGG or MetaCyc, so a group may be only a fragment of its pathway.

1. Acyl Carrier Protein Synthase (ACPS), EC 3.6.1.-
   CoA + H2O -> 2 H+ + Pantetheine 4'-phosphate + Adenosine 3',5'-bisphosphate  (cytosol)
   Genes: WP_040729995.1

2. Hydroxymethylpyrimidine kinase (CTP) (HMPK2)
   4-Amino-5-hydroxymethyl-2-methylpyrimidine + CTP -> 4-Amino-2-methyl-5-phosphomethylpyrimidine + CDP + H+  (cytosol)
   Genes: WP_040739601.1

3. Hydroxymethylpyrimidine kinase (UTP) (HMPK3)
   4-Amino-5-hydroxymethyl-2-methylpyrimidine + UTP -> 4-Amino-2-methyl-5-phosphomethylpyrimidine + H+ + UDP  (cytosol)
   Genes: WP_040739601.1

4. Hydroxymethylpyrimidine kinase (GTP) (HMPK4)
   4-Amino-5-hydroxymethyl-2-methylpyrimidine + GTP -> 4-Amino-2-methyl-5-phosphomethylpyrimidine + GDP + H+  (cytosol)
   Genes: WP_040739601.1

5. 2C-methyl-D-erythritol 2,4 cyclodiphosphate dehydratase (MECDPDH4)
   2-C-methyl-D-erythritol 2,4-cyclodiphosphate + H+ + Ferredoxin (reduced form 4:2) -> 1-hydroxy-2-methyl-2-(E)-butenyl 4-diphosphate + H2O + Ferredoxin (oxidized form 4:2)  (cytosol)
   Genes: WP_040737300.1

6. 5,10-methylenetetrahydrofolate reductase (FADH2) (MTHFR), EC 1.7.99.5
   FADH2 + H+ + 5,10-Methylenetetrahydrofolate -> 5-Methyltetrahydrofolate + FAD  (cytosol)
   Genes: WP_040734746.1

7. Phosphopantothenate-cysteine ligase (PPNCL), EC 6.3.2.5
   D-4'-Phosphopantothenate + CTP + L-Cysteine -> N-((R)-4-Phosphopantothenoyl)-L-cysteine + CDP + H+ + Phosphate  (cytosol)
   Genes: WP_040736381.1